Organism: Durio zibethinus
Source: MapMan bin assignment (PLAZA 5.0)

Component (1):
Duzib132G0210

Component (3):
Duzib041G0085 Duzib093G0332 Duzib093G1861

MapMan bin: RNA processing > RNA modification > tRNA methylation > TRM11-TRM112 tRNA guanosine-methyltransferase complex
Identifier: 16.5.7.5
Parent bin: RNA processing > RNA modification > tRNA methylation
Child terms with annotated genes: RNA processing > RNA modification > tRNA methylation > TRM11-TRM112 tRNA guanosine-methyltransferase complex > component TRM11 (1); RNA processing > RNA modification > tRNA methylation > TRM11-TRM112 tRNA guanosine-methyltransferase complex > component TRM112 (3)
